Organism: Aquilegia oxysepala
Source: MapMan bin assignment (PLAZA 5.0)

Genes assigned to this bin (1):
- Aqoxy3G03911

MapMan bin: Photosynthesis > photophosphorylation > photosystem II > photosynthetic acclimation > regulatory phosphorylation > protein kinase (STN7)
Identifier: 1.1.1.5.1.1
Parent bin: Photosynthesis > photophosphorylation > photosystem II > photosynthetic acclimation > regulatory phosphorylation
